KBase model GCF_001021975.1: Biotin metabolism
Organism: Chryseobacterium gallinarum
3 reactions and 3 genes.
The model file names no subsystems; reactions are grouped by the subsystem or pathway that their identifiers have in BiGG, VMH, KEGG or MetaCyc, so a group may be only a fragment of its pathway.

1. 6-Carboxyhexanoyl-CoA:L-alanine C-carboxyhexanoyltransferase (decarboxylating), EC 2.3.1.47
   L-Alanine + H+ + Pimeloyl-CoA → CoA + CO2 + 8-Amino-7-oxononanoate  (cytosol)
   Genes: OK18_RS17275

2. S-Adenosyl-L-methionine:8-amino-7-oxononanoate aminotransferase, EC 2.6.1.62
   S-Adenosyl-L-methionine + 8-Amino-7-oxononanoate ⇌ 7-8-Diaminononanoate + S-Adenosyl-4-methylthio-2-oxobutanoate  (cytosol)
   Genes: OK18_RS17290

3. 7,8-Diaminononanoate:carbon-dioxide cyclo-ligase, EC 6.3.3.3
   ATP + CO2 + 7-8-Diaminononanoate → ADP + Phosphate + 3 H+ + Dethiobiotin  (cytosol)
   Genes: OK18_RS17280